L-leucine biosynthesis in Ceraceosorus bombacis

Class: Amino-acid biosynthesis. Proteins placed by automatic annotation (unreviewed entries).

Sub-pathway: L-leucine from 3-methyl-2-oxobutanoate
Step 2 of 4: 3-isopropylmalate dehydratase (EC 4.2.1.33). Genes: A0A0P1BNZ8
  (2R,3S)-3-isopropylmalate = (2S)-2-isopropylmalate [RHEA:32287]
